Carbohydrate-active enzymes of one genome, by CAZy family (locus or protein name [GenBank protein]).
Glycoside Hydrolases (GH) in 44 proteins; GlycosylTransferases (GT) in 36 proteins; Carbohydrate Esterases (CE) in 4 proteins; Auxiliary Activitys (AA) in 1 proteins; Carbohydrate-Binding Modules (CBM) in 20 proteins

GH1
  VAWG005_22450 [BEE26317.1]
GH2
  VAWG005_01220 [BEE24194.1]
  VAWG005_39640 (LacZ) [BEE28036.1]
GH3
  VAWG005_15940 [BEE25666.1]
GH4
  VAWG005_41860 [BEE28258.1]
GH9
  VAWG005_11950 [BEE25267.1]
GH13
  VAWG005_30570 (MalS) [BEE27129.1]
  VAWG005_37020 (TreC) [BEE27774.1]
  VAWG005_04200 [BEE24492.1]
  VAWG005_29630 [BEE27035.1]
  VAWG005_11320 [BEE25204.1]
GH16
  VAWG005_10920 (fragment) [BEE25164.1]
GH18+CBM5+CBM5
  VAWG005_33050 [BEE27377.1]
GH19+CBM5
  VAWG005_19800 [BEE26052.1]
GH20
  VAWG005_11930 [BEE25265.1]
  VAWG005_27280 [BEE26800.1]
GH23
  VAWG005_26960 (SlT) [BEE26768.1]
  VAWG005_29640 [BEE27036.1]
  VAWG005_36710 [BEE27743.1]
  VAWG005_33240 [BEE27396.1]
  VAWG005_02850 [BEE24357.1]
  VAWG005_40850 [BEE28157.1]
  VAWG005_24540 (MltF) [BEE26526.1]
GH23+CBM50+CBM50+CBM50
  VAWG005_26900 [BEE26762.1]
GH32
  VAWG005_13220 [BEE25394.1]
GH36
  VAWG005_18230 [BEE25895.1]
GH63
  VAWG005_11770 [BEE25249.1]
GH73
  VAWG005_14500 (FlgJ) [BEE25522.1]
GH77
  VAWG005_35150 (MalQ) [BEE27587.1]
GH84
  VAWG005_27850 [BEE26857.1]
GH102
  VAWG005_20000 (MltA) [BEE26072.1]
GH103
  VAWG005_22080 [BEE26280.1]
  VAWG005_10430 (Mltβ-2) [BEE25115.1]
  VAWG005_27140 (Mltβ-1) [BEE26786.1]
GHnc
  VAWG005_06240 [BEE24696.1]
  VAWG005_05370 [BEE24609.1]
  VAWG005_20920 [BEE26164.1]
GT1
  VAWG005_33920 [BEE27464.1]
  VAWG005_10220 [BEE25094.1]
GT2
  VAWG005_32910 (ArnC) [BEE27363.1]
  VAWG005_09170 [BEE24989.1]
  VAWG005_00910 [BEE24163.1]
  VAWG005_40220 [BEE28094.1]
  VAWG005_40240 [BEE28096.1]
  VAWG005_40260 [BEE28098.1]
  VAWG005_30540 [BEE27126.1]
  VAWG005_14010 [BEE25473.1]
GT2+GT4
  VAWG005_25480 [BEE26620.1]
GT4
  VAWG005_14030 (WbyK) [BEE25475.1]
GT4+CE4
  VAWG005_41400 [BEE28212.1]
GT5
  VAWG005_36860 (GlgA) [BEE27758.1]
GT9
  VAWG005_00920 (RfaF) [BEE24164.1]
  VAWG005_00370 [BEE24109.1]
  VAWG005_41360 [BEE28208.1]
  VAWG005_00900 [BEE24162.1]
GT19
  VAWG005_30810 (LpxB) [BEE27153.1]
GT25
  VAWG005_41380 (fragment) [BEE28210.1]
GT28
  VAWG005_37590 (MurG) [BEE27831.1]
GT30
  VAWG005_00930 (WaaA) [BEE24165.1]
GT35
  VAWG005_19210 [BEE25993.1]
GT51
  VAWG005_34220 (MrcB) [BEE27494.1]
  VAWG005_22140 (MtgA) [BEE26286.1]
  VAWG005_25340 (PbpC) [BEE26606.1]
  VAWG005_11030 (MrcA) [BEE25175.1]
GT83
  VAWG005_32940 (ArnT) [BEE27366.1]
GT104
  VAWG005_10720 [BEE25144.1]
GT107+GT107
  VAWG005_25510 (Lipa_2) [BEE26623.1]
GT119
  VAWG005_37600 (FtsW) [BEE27832.1]
  VAWG005_10440 (MrdB) [BEE25116.1]
GTnc
  VAWG005_40340 [BEE28106.1]
  VAWG005_30560 [BEE27128.1]
  VAWG005_25500 (fragment) [BEE26622.1]
CE9
  VAWG005_27310 (Nagα-2) [BEE26803.1]
  VAWG005_07450 (Nagα-1) [BEE24817.1]
CE11
  VAWG005_37540 (LpxC) (fragment) [BEE27826.1]
AA10+CBM73
  VAWG005_05330 [BEE24605.1]
CBM5+GH19+CBM73
  VAWG005_33030 [BEE27375.1]
CBM13
  VAWG005_00250 [BEE24097.1]
CBM34+GH13
  VAWG005_40120 [BEE28084.1]
CBM41+CBM48+GH13
  VAWG005_05530 [BEE24625.1]
CBM48+GH13
  VAWG005_35140 (GlgB) [BEE27586.1]
  VAWG005_19560 (Glgx-1) [BEE26028.1]
  VAWG005_35130 (Glgx-2) [BEE27585.1]
CBM50
  VAWG005_01820 [BEE24254.1]
  VAWG005_33580 [BEE27430.1]
CBM50+CBM50
  VAWG005_07680 (NlpD) [BEE24840.1]
CBM73+GH18+CBM5
  VAWG005_08770 [BEE24949.1]
CBMnc
  VAWG005_00240 [BEE24096.1]
  VAWG005_05940 [BEE24666.1]

Together, these records describe Aeromonas dhakensis VA84.